Quorum sensing - Nereida sp. NH-UV-3
KEGG pathway ner02024
Organism: Nereida sp. NH-UV-3 (Prokaryotes > Bacteria > Alphaproteobacteria > Nereida)
The steps and any description are KEGG's general ones. This genome's genes are matched to them by orthology.
Only part of this genome's gene assignments is listed here.
Class: Cellular Processes > Cellular community - prokaryotes

Quorum sensing (QS) is a regulatory system that allows bacteria to share information about cell density and adjust gene expression accordingly. All QS bacteria produce and release chemical signal molecules called autoinducers (AIs) that increase in concentration as a function of cell density. The most commonly studied AIs belong to one of the following three categories: acylated homoserine lactones, also referred to as AI-1, used by Gram-negative bacteria; peptide signals, used by Gram-positive bacteria; and AI-2, used by both Gram-negative and Gram-positive bacteria. QS can be divided into at least 4 steps: production of AIs by the bacterial cell; release of AIs, either actively or passively, into the surrounding environment; recognition of AIs by specific receptors; and leading to changes in gene regulation once they exceed a threshold concentration. The processes controlled by QS include virulence, competence, conjugation, antibiotic production, motility, sporulation, and biofilm formation.

[Genes]
btuD_3 (NeNHUV3_04560): putative spermidine/putrescine transport system ATP-binding protein [K02052]
hfq (NeNHUV3_03360): host factor-I protein [K03666]
